Nonribosomal peptide structures - Denitrovibrio acetiphilus
KEGG pathway dap01054
Organism: Denitrovibrio acetiphilus (Prokaryotes > Bacteria > Deferribacterota > Denitrovibrio)
Derived from the reference map by orthology, which does not show that the pathway is active here.
Class: Metabolism > Metabolism of terpenoids and polyketides

Genes:
  Dacet_2537: aspartate racemase [K01779; EC 5.1.1.13]
